Flagellar assembly - Oenococcus sp. UCMA 16435
KEGG pathway oen02040
Organism: Oenococcus sp. UCMA 16435 (Prokaryotes > Bacteria > Bacilli > Oenococcus)
Derived from the reference map by orthology, which does not show that the pathway is active here.
Class: Cellular Processes > Cell motility

Genes
DSM07_00485: transporter substrate-binding domain-containing protein [K02424]
rpoD (DSM07_00920): RNA polymerase sigma factor RpoD [K03086]
